Organism: Ostreococcus lucimarinus
Source: MapMan bin assignment (Mercator4 X4, Ensembl Plants 39)

Genes assigned to this bin (2):
- OSTLU_30811 (predicted protein)
- OSTLU_43364 (hypothetical protein)

MapMan bin: Cell cycle > cytokinesis > phragmoplast microtubule organization > EB1 microtubule plus-end-tracking protein
Identifier: 13.4.3.1
Parent bin: Cell cycle > cytokinesis > phragmoplast microtubule organization
